Organism: Salinicola socius. Proteins placed by automatic annotation (unreviewed entries).

Sub-pathway: (S)-malate from isocitrate
Step 2 of 2: malate synthase (EC 2.3.3.9). Genes: glcB (BTW07_01930, A0A1Q8SWU7)
  glyoxylate + acetyl-CoA + H2O = (S)-malate + CoA + H(+) [RHEA:18181]

Pathway: glyoxylate cycle (carbohydrate metabolism) in Salinicola socius.
